Inositol phosphate metabolism - Gimibacter soli
KEGG pathway gso00562
Organism: Gimibacter soli (Prokaryotes > Bacteria > Alphaproteobacteria > Gimibacter)
Projected from a reference pathway through KEGG orthologs, so not all of it need apply to this organism.
Class: Metabolism > Carbohydrate metabolism

[Reactions]
- 1D-myo-Inositol 3-phosphate => myo-Inositol. 1D-myo-Inositol 3-phosphate + H2O <=> myo-Inositol + Orthophosphate (R01187, EC 3.1.3.25). Catalysed by myo-inositol-1(or 4)-monophosphatase: PH603_12125, PH603_14885, PH603_15430.
- Inositol 1-phosphate => myo-Inositol. Inositol 1-phosphate + H2O <=> myo-Inositol + Orthophosphate (R01185, EC 3.1.3.25). Catalysed by myo-inositol-1(or 4)-monophosphatase: PH603_12125, PH603_14885, PH603_15430.
- myo-Inositol <=> 2,4,6/3,5-Pentahydroxycyclohexanone. myo-Inositol + NAD+ <=> 2,4,6/3,5-Pentahydroxycyclohexanone + NADH + H+ (R01183, EC 1.1.1.18). Catalysed by myo-inositol 2-dehydrogenase / D-chiro-inositol 1-dehydrogenase: iolG (PH603_12140).
- 2,4,6/3,5-Pentahydroxycyclohexanone <=> 3D-3,5/4-Trihydroxycyclohexane-1,2-dione. 2,4,6/3,5-Pentahydroxycyclohexanone <=> 3D-3,5/4-Trihydroxycyclohexane-1,2-dione + H2O (R02782, EC 4.2.1.44). Catalysed by inosose dehydratase: iolE (PH603_12160).
- 3D-3,5/4-Trihydroxycyclohexane-1,2-dione => 5-Deoxy-D-glucuronate. 3D-3,5/4-Trihydroxycyclohexane-1,2-dione + H2O <=> 5-Deoxy-D-glucuronate (R08603, EC 3.7.1.22). Catalysed by 3D-(3,5/4)-trihydroxycyclohexane-1,2-dione acylhydrolase (decyclizing): iolD (PH603_12155).
- 5-Deoxy-D-glucuronate <=> 2-Deoxy-5-keto-D-gluconic acid (R08503, EC 5.3.1.30). Catalysed by 5-deoxy-glucuronate isomerase: PH603_12145.
- 2-Deoxy-5-keto-D-gluconic acid => 2-Deoxy-5-keto-D-gluconic acid 6-phosphate. 2-Deoxy-5-keto-D-gluconic acid + ATP <=> 2-Deoxy-5-keto-D-gluconic acid 6-phosphate + ADP (R05661, EC 2.7.1.92). Catalysed by 5-dehydro-2-deoxygluconokinase: iolC (PH603_12150).
- 3-Oxopropanoate => Acetyl-CoA. 3-Oxopropanoate + CoA + NAD+ <=> Acetyl-CoA + CO2 + NADH + H+ (R00705, EC 1.2.1.18, 1.2.1.27). Catalysed by malonate-semialdehyde dehydrogenase (acetylating) / methylmalonate-semialdehyde dehydrogenase: PH603_05170.
- 3-Oxopropanoate => Acetyl-CoA. 3-Oxopropanoate + CoA + NADP+ <=> Acetyl-CoA + CO2 + NADPH + H+ (R00706, EC 1.2.1.18). Catalysed by malonate-semialdehyde dehydrogenase (acetylating) / methylmalonate-semialdehyde dehydrogenase: PH603_05170.
- Glycerone phosphate => D-Glyceraldehyde 3-phosphate. D-Glyceraldehyde 3-phosphate <=> Glycerone phosphate (R01015, EC 5.3.1.1). Catalysed by triosephosphate isomerase (TIM): tpiA (PH603_10415).
- myo-Inositol 4-phosphate => myo-Inositol. myo-Inositol 4-phosphate + H2O <=> myo-Inositol + Orthophosphate (R01186, EC 3.1.3.25). Catalysed by myo-inositol-1(or 4)-monophosphatase: PH603_12125, PH603_14885, PH603_15430.
- Phytic acid => D-myo-Inositol 1,2,4,5,6-pentakisphosphate. Phytic acid + H2O <=> D-myo-Inositol 1,2,4,5,6-pentakisphosphate + Orthophosphate (R03371, EC 3.1.3.8). Catalysed by 3-phytase: PH603_12130, PH603_15010.
- 1D-chiro-Inositol <=> 1-Keto-D-chiro-inositol. 1D-chiro-Inositol + NAD+ <=> 1-Keto-D-chiro-inositol + NADH + H+ (R09951, EC 1.1.1.369). Catalysed by myo-inositol 2-dehydrogenase / D-chiro-inositol 1-dehydrogenase: iolG.
